Photosynthesis > carbon dioxide-bicarbonate interconversion > alpha-type carbonic anhydrase
Triticum dicoccoides, MapMan bin assignment (PLAZA 5.0)

Identifier: 1.5.1
Parent bin: Photosynthesis > carbon dioxide-bicarbonate interconversion

Genes assigned to this bin (22):
LOC119364215, TRIDC1BG074300, TRIDC7AG010250, LOC119305658, LOC119333631, TRIDC7AG010260, TRIDC5BG046340, TRIDC7AG069770, TRIDC5AG042470, TRIDC7BG064200, TRIDC7AG074990, TRIDC7AG010220, LOC119297426, TRIDC4AG058420, TRIDC7AG074980, TRIDC4AG058460, LOC119287799, LOC119355088, TRIDC7AG010230, TRIDC1AG065060, TRIDC5AG042450, LOC119339073
